tetrapyrrole biosynthesis I (from glutamate)

Organism: Zea mays Ky21
Source: MaizeGDB_E2P2_Ky21 E2P2 pathway table (computationally predicted pathway/genome database)

Steps:
1. a tRNAglu + L-glutamate + ATP => an L-glutamyl-[tRNAGlu] + diphosphate + AMP (EC 6.1.1.17; GLURS-RXN)
   enzyme: glutamate--tRNA ligase, encoded by Zm00031ab003710, Zm00031ab199720, Zm00031ab212130, Zm00031ab216750, Zm00031ab220530, Zm00031ab239540, Zm00031ab341150, Zm00031ab413320, Zm00031ab418000, Zm00031ab418030, Zm00031ab419220
2. an L-glutamyl-[tRNAGlu] + NADPH + H+ => (S)-4-amino-5-oxopentanoate + NADP+ + a tRNAglu (EC 1.2.1.70; GLUTRNAREDUCT-RXN)
   enzyme: glutamyl-tRNA reductase, encoded by Zm00031ab046040, Zm00031ab229910, Zm00031ab449660
3. (S)-4-amino-5-oxopentanoate => 5-aminolevulinate (EC 5.4.3.8; GSAAMINOTRANS-RXN)
   enzyme: glutamate-1-semialdehyde 2,1-aminomutase, encoded by Zm00031ab302670
4. 2 5-aminolevulinate => H+ + 2 H2O + porphobilinogen (EC 4.2.1.24; PORPHOBILSYNTH-RXN)
   enzyme: porphobilinogen synthase, encoded by Zm00031ab236520
5. 4 porphobilinogen + H2O => preuroporphyrinogen + 4 ammonium (EC 2.5.1.61; OHMETHYLBILANESYN-RXN)
   enzyme: hydroxymethylbilane synthase, encoded by Zm00031ab215830, Zm00031ab242410
6. preuroporphyrinogen => uroporphyrinogen-III + H2O (EC 4.2.1.75; UROGENIIISYN-RXN)
   enzyme: uroporphyrinogen-III synthase, encoded by Zm00031ab006830

Genes (19): Zm00031ab003710, Zm00031ab199720, Zm00031ab212130, Zm00031ab216750, Zm00031ab220530, Zm00031ab239540, Zm00031ab341150, Zm00031ab413320, Zm00031ab418000, Zm00031ab418030, Zm00031ab419220, Zm00031ab046040, Zm00031ab229910, Zm00031ab449660, Zm00031ab302670, Zm00031ab236520, Zm00031ab215830, Zm00031ab242410, Zm00031ab006830

Identifier: PWY-5188
Pathway class: Tetrapyrrole Biosynthesis
Part of: superpathway of proto- and siroheme biosynthesis
Linked pathways: uroporphyrinogen-III -> heme b biosynthesis II (oxygen-independent) -> siroheme biosynthesis
Evidence in the reference record: experimental

Summary (from the reference record of this pathway):
Tetrapyrroles are compounds whose molecules have four rings of the pyrrole type, generally linked together by single-atom bridges between the alpha positions of the five-membered pyrrole rings. Tetrapyrroles function as a metal-binding cofactor in many important enzymes, proteins and pigments, such as heme, chlorophyll, cobalamine (vitamin B12), siroheme, and cofator F430. The biosynthesis of all of these cofactors start in a similar manner, with the production of the intermediate uroporphyrinogen-III. This intermediate is an important branch point: its methylation directs it toward siroheme, cobalamin or cofactor F430 synthesis, while decarboxylation directs it toward the synthesis of heme and chlorophyll [PMID 14633982]. The tetrapyrrole biosynthetic pathway shown here, which starts with glutamate, is found in plants, many bacteria (including Escherichia coli), and the archaea. The bisynthetic pathway proceed proceed through the important intermediate uroporphyrinogen-III, which is a major branch point that leads to biosynthesis of different tetrapyrrole compounds.
